Organism: Arabidopsis thaliana
Source: MapMan bin assignment (PLAZA 5.0)

Genes assigned to this bin (2):
- AT1G72270 (nucleolar pre-ribosomal-associated protein)
- EMB2788 (ribosome 60S biogenesis amino-terminal protein)

MapMan bin: Chromatin organisation > DNA methylation > ROS1-mediated DNA demethylation > ROS1-recruitment complex > transposon-derived factor HDP1
Identifier: 12.5.3.2.4
Parent bin: Chromatin organisation > DNA methylation > ROS1-mediated DNA demethylation > ROS1-recruitment complex
